Heme A biosynthesis in Heyndrickxia shackletonii

Class: Porphyrin-containing compound metabolism. Proteins placed by automatic annotation (unreviewed entries).

Sub-pathway: heme A from heme O
Step 1 of 1: heme a synthase (EC 1.17.99.9). Genes: ctaA (AN964_15430, A0A0Q3TLA4)
  Fe(II)-heme o + 2 A + H2O = Fe(II)-heme a + 2 AH2 [RHEA:63388]
